Organism: Lasius niger. Proteins placed by automatic annotation (unreviewed entries).

Sub-pathway: nicotinate D-ribonucleotide from nicotinate
Step 1 of 1: nicotinate phosphoribosyltransferase (EC 6.3.4.21). Genes: RF55_8042 (A0A0J7KP25)
  5-phospho-alpha-D-ribose 1-diphosphate + nicotinate + ATP + H2O = nicotinate beta-D-ribonucleotide + ADP + phosphate + diphosphate [RHEA:36163]

Not placed at a step:
Other members. Genes: RF55_4425 (A0A0J7KXT5)

Pathway: NAD(+) biosynthesis (cofactor biosynthesis) in Lasius niger.
